Nutrient uptake > metal homeostasis > iron > chelation-based strategy uptake
Lonicera japonica, MapMan bin assignment (PLAZA 5.0)

Identifier: 25.4.2.2
Parent bin: Nutrient uptake > metal homeostasis > iron
Child terms with annotated genes: Nutrient uptake > metal homeostasis > iron > chelation-based strategy uptake > phytosiderophore biosynthesis (5); Nutrient uptake > metal homeostasis > iron > chelation-based strategy uptake > ferric cation-chelator transporter (YSL) (10); Nutrient uptake > metal homeostasis > iron > chelation-based strategy uptake > iron-mobilizing coumarin biosynthesis (5)

Nutrient uptake > metal homeostasis > iron > chelation-based strategy uptake > phytosiderophore biosynthesis (5):
Lj5P333T11, Lj9C689T18, Lj6C284T4, Lj6C284T6, Lj6C284T5

Nutrient uptake > metal homeostasis > iron > chelation-based strategy uptake > ferric cation-chelator transporter (YSL) (10):
Lj1A1025T76, Lj2A157G50, Lj3A850T101, Lj3A850T102, Lj3C901T9, Lj4C248T2, Lj6A720T60, Lj7C611G9, Lj8A201T87, Lj9A412T43

Nutrient uptake > metal homeostasis > iron > chelation-based strategy uptake > iron-mobilizing coumarin biosynthesis (5):
- Lj1A542T44
- Lj1A545T67
- Lj1A546G22
- Lj1C547G5
- Lju337A5T21
